Glycerophospholipid metabolism in Klebsiella pneumoniae CHS153 (part 2 of 2)
Subsystem of AGORA2 Klebsiella pneumoniae CHS153, a genome-scale metabolic model of Klebsiella pneumoniae CHS153, version 2.01. It holds 191 reactions and 31 genes.
Reactions are grouped by the subsystem they have in other AGORA2 strains.

99. anteisoheptadecanoyl-glycerol-3-phosphate O-acyltransferase (G3PATAI17), EC 2.3.1.15
   fa12coa,Anteiso-C17:0 CoA Anteisoheptadecanoyl-CoA + Glycerol 3-phosphate => 1-anteisoheptadecanoyl-sn-glycerol 3-phosphate (14-methyl-hexadecanoyl, anteiso-C17) + Coenzyme A  (cytoplasm)
   Genes: Klebsiella_pneumoniae_CHS153__.RAST.CDS.2394 or (Klebsiella_pneumoniae_CHS153__.RAST.CDS.798 and Klebsiella_pneumoniae_CHS153__.RAST.CDS.4702)
   MetaNetX MNXR28663

100. anteisoheptadecanoyl-1-acylglycerol-3-phosphate O-acyltransferase (ACOAAGPATAI17), EC 2.3.1.51
   1-anteisoheptadecanoyl-sn-glycerol 3-phosphate (14-methyl-hexadecanoyl, anteiso-C17) + fa12coa,Anteiso-C17:0 CoA Anteisoheptadecanoyl-CoA => Coenzyme A + 1,2-dianteisoheptadecanoyl-sn-glycerol 3-phosphate (14-methyl-hexadecanoyl, anteiso-C17)  (cytoplasm)
   Genes: Klebsiella_pneumoniae_CHS153__.RAST.CDS.4674
   MetaNetX MNXR28671

101. anteisoheptadecanoyl-phosphatidate cytidylyltransferase (DASYNAI17), EC 2.7.7.41
   CTP + proton + 1,2-dianteisoheptadecanoyl-sn-glycerol 3-phosphate (14-methyl-hexadecanoyl, anteiso-C17) => CDP-1,2-dianteisoheptadecanoylglycerol (14-methyl-hexadecanoyl, anteiso-C17) + Diphosphate  (cytoplasm)
   Genes: Klebsiella_pneumoniae_CHS153__.RAST.CDS.2119
   MetaNetX MNXR80502

102. anteisoheptadecanoyl-CDPdiacylglycerolsn-glycerol-3-phosphate 3-phosphatidyltransferase (PGSAAI17), EC 2.7.8.5
   CDP-1,2-dianteisoheptadecanoylglycerol (14-methyl-hexadecanoyl, anteiso-C17) + Glycerol 3-phosphate => CMP + proton + Phosphatidylglycerophosphate (14-methyl-hexadecanoyl, anteiso-C17)  (cytoplasm)
   Genes: Klebsiella_pneumoniae_CHS153__.RAST.CDS.3373
   MetaNetX MNXR28717

103. anteisoheptadecanoyl-Phosphatidylglycerophosphate phosphohydrolase (PGPPAI17), EC 3.1.3.27
   Water + Phosphatidylglycerophosphate (14-methyl-hexadecanoyl, anteiso-C17) => Phosphatidylglycerol (14-methyl-hexadecanoyl, anteiso-C17) + hydrogenphosphate  (cytoplasm)
   Genes: Klebsiella_pneumoniae_CHS153__.RAST.CDS.1650 or Klebsiella_pneumoniae_CHS153__.RAST.CDS.595
   MetaNetX MNXR28723

104. anteisoheptadecanoyl-CDPdiacylglycerol-serine O-phosphatidyltransferase (PSSAAI17), EC 2.7.8.8
   CDP-1,2-dianteisoheptadecanoylglycerol (14-methyl-hexadecanoyl, anteiso-C17) + L-serine => CMP + proton + Phosphatidylserine (14-methyl-hexadecanoyl, anteiso-C17)  (cytoplasm)
   Genes: Klebsiella_pneumoniae_CHS153__.RAST.CDS.4066
   MetaNetX MNXR28684

105. anteisoheptadecanoyl-phosphatidylserine decarboxylase (PSDAI17), EC 4.1.1.65
   proton + Phosphatidylserine (14-methyl-hexadecanoyl, anteiso-C17) => Carbon dioxide + Phosphatidylethanolamine (14-methyl-hexadecanoyl, anteiso-C17)  (cytoplasm)
   Genes: Klebsiella_pneumoniae_CHS153__.RAST.CDS.2539
   MetaNetX MNXR28690

106. isotetradecanoyl-glycerol-3-phosphate O-acyltransferase (G3PATI14), EC 2.3.1.15
   Glycerol 3-phosphate + proton + fa1coa,Iso-C14:0 CoA Isotetradecanoyl-CoA => 1-isotetradecanoyl-sn-glycerol 3-phosphate (12-methyl-tridecanoyl, iso-C14) + Coenzyme A  (cytoplasm)
   Genes: Klebsiella_pneumoniae_CHS153__.RAST.CDS.2394 or (Klebsiella_pneumoniae_CHS153__.RAST.CDS.4702 and Klebsiella_pneumoniae_CHS153__.RAST.CDS.798)
   MetaNetX MNXR28664

107. isotetradecanoyl-1-acylglycerol-3-phosphate O-acyltransferase (ACOAAGPATI14), EC 2.3.1.51
   1-isotetradecanoyl-sn-glycerol 3-phosphate (12-methyl-tridecanoyl, iso-C14) + fa1coa,Iso-C14:0 CoA Isotetradecanoyl-CoA => Coenzyme A + proton + 1,2-diisotetradecanoyl-sn-glycerol 3-phosphate (12-methyl-tridecanoyl, iso-C14)  (cytoplasm)
   Genes: Klebsiella_pneumoniae_CHS153__.RAST.CDS.4674
   MetaNetX MNXR28673

108. isotetradecanoyl-phosphatidate cytidylyltransferase (DASYNI14), EC 2.7.7.41
   CTP + proton + 1,2-diisotetradecanoyl-sn-glycerol 3-phosphate (12-methyl-tridecanoyl, iso-C14) => CDP-1,2-diisotetradecanoylglycerol (12-methyl-tridecanoyl, iso-C14) + Diphosphate  (cytoplasm)
   Genes: Klebsiella_pneumoniae_CHS153__.RAST.CDS.2119
   MetaNetX MNXR80503

109. isotetradecanoyl-CDPdiacylglycerolsn-glycerol-3-phosphate 3-phosphatidyltransferase (PGSAI14), EC 2.7.8.5
   CDP-1,2-diisotetradecanoylglycerol (12-methyl-tridecanoyl, iso-C14) + Glycerol 3-phosphate => CMP + proton + Phosphatidylglycerophosphate (12-methyltridecanoyl, iso-C14)  (cytoplasm)
   Genes: Klebsiella_pneumoniae_CHS153__.RAST.CDS.3373
   MetaNetX MNXR28718

110. isotetradecanoyl-Phosphatidylglycerophosphate phosphohydrolase (PGPPI14), EC 3.1.3.27
   Water + Phosphatidylglycerophosphate (12-methyltridecanoyl, iso-C14) => Phosphatidylglycerol (12-methyltridecanoyl, iso-C14) + hydrogenphosphate  (cytoplasm)
   Genes: Klebsiella_pneumoniae_CHS153__.RAST.CDS.1650 or Klebsiella_pneumoniae_CHS153__.RAST.CDS.595
   MetaNetX MNXR28724

111. isotetradecanoyl-CDPdiacylglycerol-serine O-phosphatidyltransferase (PSSAI14), EC 2.7.8.8
   CDP-1,2-diisotetradecanoylglycerol (12-methyl-tridecanoyl, iso-C14) + L-serine => CMP + proton + Phosphatidylserine (12-methyl-tridecanoyl, iso-C14)  (cytoplasm)
   Genes: Klebsiella_pneumoniae_CHS153__.RAST.CDS.4066
   MetaNetX MNXR28685

112. isotetradecanoyl-phosphatidylserine decarboxylase (PSDI14), EC 4.1.1.65
   proton + Phosphatidylserine (12-methyl-tridecanoyl, iso-C14) => Carbon dioxide + Phosphatidylethanolamine (12-methyl-tridecanoyl, iso-C14)  (cytoplasm)
   Genes: Klebsiella_pneumoniae_CHS153__.RAST.CDS.2539
   MetaNetX MNXR28691

113. isopentadecanoyl-glycerol-3-phosphate O-acyltransferase (G3PATI15), EC 2.3.1.15
   Glycerol 3-phosphate + proton + fa3coa,Iso-C15:0 CoA Isopentadecanoyl-CoA => 1-isopentadecanoyl-sn-glycerol 3-phosphate (13-methyl-tetradecanoyl, iso-C15) + Coenzyme A  (cytoplasm)
   Genes: Klebsiella_pneumoniae_CHS153__.RAST.CDS.2394 or (Klebsiella_pneumoniae_CHS153__.RAST.CDS.798 and Klebsiella_pneumoniae_CHS153__.RAST.CDS.4702)
   MetaNetX MNXR28665

114. isopentadecanoyl-1-acylglycerol-3-phosphate O-acyltransferase (ACOAAGPATI15), EC 2.3.1.51
   1-isopentadecanoyl-sn-glycerol 3-phosphate (13-methyl-tetradecanoyl, iso-C15) + fa3coa,Iso-C15:0 CoA Isopentadecanoyl-CoA => Coenzyme A + proton + 1,2-diisopentadecanoyl-sn-glycerol 3-phosphate (13-methyl-tetradecanoyl, iso-C15)  (cytoplasm)
   Genes: Klebsiella_pneumoniae_CHS153__.RAST.CDS.4674
   MetaNetX MNXR28674

115. isopentadecanoyl-phosphatidate cytidylyltransferase (DASYNI15), EC 2.7.7.41
   CTP + proton + 1,2-diisopentadecanoyl-sn-glycerol 3-phosphate (13-methyl-tetradecanoyl, iso-C15) => CDP-1,2-diisopentadecanoylglycerol (13-methyl-tetradecanoyl, iso-C15) + Diphosphate  (cytoplasm)
   Genes: Klebsiella_pneumoniae_CHS153__.RAST.CDS.2119
   MetaNetX MNXR80504

116. isopentadecanoyl-CDPdiacylglycerolsn-glycerol-3-phosphate 3-phosphatidyltransferase (PGSAI15), EC 2.7.8.5
   CDP-1,2-diisopentadecanoylglycerol (13-methyl-tetradecanoyl, iso-C15) + Glycerol 3-phosphate => CMP + proton + Phosphatidylglycerophosphate (13-methyltetradecanoyl, iso-C15)  (cytoplasm)
   Genes: Klebsiella_pneumoniae_CHS153__.RAST.CDS.3373
   MetaNetX MNXR28719

117. isopentadecanoyl-Phosphatidylglycerophosphate phosphohydrolase (PGPPI15), EC 3.1.3.27
   Water + Phosphatidylglycerophosphate (13-methyltetradecanoyl, iso-C15) => Phosphatidylglycerol (13-methyltetradecanoyl, iso-C15) + hydrogenphosphate  (cytoplasm)
   Genes: Klebsiella_pneumoniae_CHS153__.RAST.CDS.1650 or Klebsiella_pneumoniae_CHS153__.RAST.CDS.595
   MetaNetX MNXR28725

118. isopentadecanoyl-CDPdiacylglycerol-serine O-phosphatidyltransferase (PSSAI15), EC 2.7.8.8
   CDP-1,2-diisopentadecanoylglycerol (13-methyl-tetradecanoyl, iso-C15) + L-serine => CMP + proton + Phosphatidylserine (13-methyl-tetradecanoyl, iso-C15)  (cytoplasm)
   Genes: Klebsiella_pneumoniae_CHS153__.RAST.CDS.4066
   MetaNetX MNXR28686

119. isopentadecanoyl-phosphatidylserine decarboxylase (PSDI15), EC 4.1.1.65
   proton + Phosphatidylserine (13-methyl-tetradecanoyl, iso-C15) => Carbon dioxide + Phosphatidylethanolamine (13-methyl-tetradecanoyl, iso-C15)  (cytoplasm)
   Genes: Klebsiella_pneumoniae_CHS153__.RAST.CDS.2539
   MetaNetX MNXR28692

120. isohexadecanoyl-glycerol-3-phosphate O-acyltransferase (G3PATI16), EC 2.3.1.15
   Glycerol 3-phosphate + proton + fa6coa,Iso-C16:0 CoA Isohexadecanoyl-CoA => 1-isohexadecanoyl-sn-glycerol 3-phosphate (14-methyl-pentadecanoyl, iso-C16) + Coenzyme A  (cytoplasm)
   Genes: Klebsiella_pneumoniae_CHS153__.RAST.CDS.2394 or (Klebsiella_pneumoniae_CHS153__.RAST.CDS.4702 and Klebsiella_pneumoniae_CHS153__.RAST.CDS.798)
   MetaNetX MNXR28667

121. isohexadecanoyl-1-acylglycerol-3-phosphate O-acyltransferase (ACOAAGPATI16), EC 2.3.1.51
   1-isohexadecanoyl-sn-glycerol 3-phosphate (14-methyl-pentadecanoyl, iso-C16) + fa6coa,Iso-C16:0 CoA Isohexadecanoyl-CoA => Coenzyme A + proton + 1,2-diisohexadecanoyl-sn-glycerol 3-phosphate (14-methyl-pentadecanoyl, iso-C16)  (cytoplasm)
   Genes: Klebsiella_pneumoniae_CHS153__.RAST.CDS.4674
   MetaNetX MNXR28676

122. isohexadecanoyl-phosphatidate cytidylyltransferase (DASYNI16), EC 2.7.7.41
   CTP + proton + 1,2-diisohexadecanoyl-sn-glycerol 3-phosphate (14-methyl-pentadecanoyl, iso-C16) => CDP-1,2-diisohexadecanoylglycerol (14-methyl-pentadecanoyl, iso-C16) + Diphosphate  (cytoplasm)
   Genes: Klebsiella_pneumoniae_CHS153__.RAST.CDS.2119
   MetaNetX MNXR80506

123. isohexadecanoyl-CDPdiacylglycerolsn-glycerol-3-phosphate 3-phosphatidyltransferase (PGSAI16), EC 2.7.8.5
   CDP-1,2-diisohexadecanoylglycerol (14-methyl-pentadecanoyl, iso-C16) + Glycerol 3-phosphate => CMP + proton + Phosphatidylglycerophosphate (14-methylpentadecanoyl, iso-C16)  (cytoplasm)
   Genes: Klebsiella_pneumoniae_CHS153__.RAST.CDS.3373
   MetaNetX MNXR28721

124. isohexadecanoyl-Phosphatidylglycerophosphate phosphohydrolase (PGPPI16), EC 3.1.3.27
   Water + Phosphatidylglycerophosphate (14-methylpentadecanoyl, iso-C16) => Phosphatidylglycerol (14-methylpentadecanoyl, iso-C16) + hydrogenphosphate  (cytoplasm)
   Genes: Klebsiella_pneumoniae_CHS153__.RAST.CDS.1650 or Klebsiella_pneumoniae_CHS153__.RAST.CDS.595
   MetaNetX MNXR28727

125. isohexadecanoyl-CDPdiacylglycerol-serine O-phosphatidyltransferase (PSSAI16), EC 2.7.8.8
   CDP-1,2-diisohexadecanoylglycerol (14-methyl-pentadecanoyl, iso-C16) + L-serine => CMP + proton + Phosphatidylserine (14-methyl-pentadecanoyl, iso-C16)  (cytoplasm)
   Genes: Klebsiella_pneumoniae_CHS153__.RAST.CDS.4066
   MetaNetX MNXR28688

126. isohexadecanoyl-phosphatidylserine decarboxylase (PSDI16), EC 4.1.1.65
   proton + Phosphatidylserine (14-methyl-pentadecanoyl, iso-C16) => Carbon dioxide + Phosphatidylethanolamine (14-methyl-pentadecanoyl, iso-C16)  (cytoplasm)
   Genes: Klebsiella_pneumoniae_CHS153__.RAST.CDS.2539
   MetaNetX MNXR28694

127. isoheptadecanoyl-glycerol-3-phosphate O-acyltransferase (G3PATI17), EC 2.3.1.15
   Glycerol 3-phosphate + fa11coa, Iso-C17:0 CoA Isoheptadecanoyl-CoA => 1-isoheptadecanoyl-sn-glycerol 3-phosphate (15-methyl-hexadecanoyl, iso-C17) + Coenzyme A  (cytoplasm)
   Genes: Klebsiella_pneumoniae_CHS153__.RAST.CDS.2394 or (Klebsiella_pneumoniae_CHS153__.RAST.CDS.798 and Klebsiella_pneumoniae_CHS153__.RAST.CDS.4702)
   MetaNetX MNXR28662

128. isoheptadecanoyl-1-acylglycerol-3-phosphate O-acyltransferase (ACOAAGPATI17), EC 2.3.1.51
   1-isoheptadecanoyl-sn-glycerol 3-phosphate (15-methyl-hexadecanoyl, iso-C17) + fa11coa, Iso-C17:0 CoA Isoheptadecanoyl-CoA => Coenzyme A + 1,2-diisoheptadecanoyl-sn-glycerol 3-phosphate (15-methyl-hexadecanoyl, iso-C17)  (cytoplasm)
   Genes: Klebsiella_pneumoniae_CHS153__.RAST.CDS.4674
   MetaNetX MNXR28672

129. isoheptadecanoyl-phosphatidate cytidylyltransferase (DASYNI17), EC 2.7.7.41
   CTP + proton + 1,2-diisoheptadecanoyl-sn-glycerol 3-phosphate (15-methyl-hexadecanoyl, iso-C17) => CDP-1,2-diisoheptadecanoylglycerol (15-methyl-hexadecanoyl, iso-C17) + Diphosphate  (cytoplasm)
   Genes: Klebsiella_pneumoniae_CHS153__.RAST.CDS.2119
   MetaNetX MNXR80501

130. isoheptadecanoyl-CDPdiacylglycerolsn-glycerol-3-phosphate 3-phosphatidyltransferase (PGSAI17), EC 2.7.8.5
   CDP-1,2-diisoheptadecanoylglycerol (15-methyl-hexadecanoyl, iso-C17) + Glycerol 3-phosphate => CMP + proton + Phosphatidylglycerophosphate (15-methyl-hexadecanoyl, iso-C17)  (cytoplasm)
   Genes: Klebsiella_pneumoniae_CHS153__.RAST.CDS.3373
   MetaNetX MNXR28716

131. isoheptadecanoyl-Phosphatidylglycerophosphate phosphohydrolase (PGPPI17), EC 3.1.3.27
   Water + Phosphatidylglycerophosphate (15-methyl-hexadecanoyl, iso-C17) => Phosphatidylglycerol (15-methyl-hexadecanoyl, iso-C17) + hydrogenphosphate  (cytoplasm)
   Genes: Klebsiella_pneumoniae_CHS153__.RAST.CDS.1650 or Klebsiella_pneumoniae_CHS153__.RAST.CDS.595
   MetaNetX MNXR28722

132. isoheptadecanoyl-CDPdiacylglycerol-serine O-phosphatidyltransferase (PSSAI17), EC 2.7.8.8
   CDP-1,2-diisoheptadecanoylglycerol (15-methyl-hexadecanoyl, iso-C17) + L-serine => CMP + proton + Phosphatidylserine (15-methyl-hexadecanoyl, iso-C17)  (cytoplasm)
   Genes: Klebsiella_pneumoniae_CHS153__.RAST.CDS.4066
   MetaNetX MNXR28683

133. isoheptadecanoyl-phosphatidylserine decarboxylase (PSDI17), EC 4.1.1.65
   proton + Phosphatidylserine (15-methyl-hexadecanoyl, iso-C17) => Carbon dioxide + Phosphatidylethanolamine (15-methyl-hexadecanoyl, iso-C17)  (cytoplasm)
   Genes: Klebsiella_pneumoniae_CHS153__.RAST.CDS.2539
   MetaNetX MNXR28689

134. glycerol-3-phosphate dehydrogenase (NADP) (G3PD2), EC 1.1.1.94
   Glycerol 3-phosphate + Nicotinamide adenine dinucleotide phosphate => Dihydroxyacetone phosphate + proton + Nicotinamide adenine dinucleotide phosphate - reduced  (cytoplasm)
   Genes: Klebsiella_pneumoniae_CHS153__.RAST.CDS.5215
   Rhea 11099; KEGG R00844; MetaNetX MNXR99877

135. glycerol-3-phosphate dehydrogenase (ubiquinone-8) (G3PD5), EC 1.1.99.5
   Glycerol 3-phosphate + Ubiquinone-8 => Dihydroxyacetone phosphate + Ubiquinol-8  (cytoplasm)
   Genes: Klebsiella_pneumoniae_CHS153__.RAST.CDS.5048 or (Klebsiella_pneumoniae_CHS153__.RAST.CDS.3746 and Klebsiella_pneumoniae_CHS153__.RAST.CDS.3745)
   MetaNetX MNXR69074

136. glycerol-3-phosphate dehydrogenase (menaquinone-8) (G3PD6), EC 1.1.99.5
   Glycerol 3-phosphate + Menaquinone 8 => Dihydroxyacetone phosphate + Menaquinol 8  (cytoplasm)
   Genes: Klebsiella_pneumoniae_CHS153__.RAST.CDS.5048 or (Klebsiella_pneumoniae_CHS153__.RAST.CDS.3746 and Klebsiella_pneumoniae_CHS153__.RAST.CDS.3745)
   MetaNetX MNXR26706

137. glycerol-3-phosphate dehydrogenase (demethylmenaquinone-8) (G3PD7), EC 1.1.99.5
   2-Demethylmenaquinone 8 + Glycerol 3-phosphate => 2-Demethylmenaquinol 8 + Dihydroxyacetone phosphate  (cytoplasm)
   Genes: Klebsiella_pneumoniae_CHS153__.RAST.CDS.5048 or (Klebsiella_pneumoniae_CHS153__.RAST.CDS.3745 and Klebsiella_pneumoniae_CHS153__.RAST.CDS.3746)
   MetaNetX MNXR69075

138. glycerol 3 phosphate dehydrogenase FAD irreversible (G3PD8i)
   Flavin adenine dinucleotide oxidized + Glycerol 3-phosphate => Dihydroxyacetone phosphate + Flavin adenine dinucleotide reduced  (cytoplasm)
   Genes: Klebsiella_pneumoniae_CHS153__.RAST.CDS.3746 or Klebsiella_pneumoniae_CHS153__.RAST.CDS.5048 or Klebsiella_pneumoniae_CHS153__.RAST.CDS.3745

139. Phosphatidylserine syntase (n-C14:0) (PSSA140), EC 2.7.8.8
   CDP-1,2-ditetradecanoylglycerol + L-serine => CMP + proton + phosphatidylserine (ditetradecanoyl, n-C14:0)  (cytoplasm)
   Genes: Klebsiella_pneumoniae_CHS153__.RAST.CDS.4066
   MetaNetX MNXR69813

140. Phosphatidylserine decarboxylase (n-C14:0) (PSD140), EC 4.1.1.65
   proton + phosphatidylserine (ditetradecanoyl, n-C14:0) => Carbon dioxide + phosphatidylethanolamine (ditetradecanoyl, n-C14:0)  (cytoplasm)
   Genes: Klebsiella_pneumoniae_CHS153__.RAST.CDS.2539
   MetaNetX MNXR69802

141. diacylglycerol kinase (n-C12:0) (DAGK120), EC 2.7.1.107
   1,2-Diacyl-sn-glycerol (didodecanoyl, n-C12:0) + ATP => ADP + proton + 1,2-didodecanoyl-sn-glycerol 3-phosphate  (cytoplasm)
   Genes: Klebsiella_pneumoniae_CHS153__.RAST.CDS.2395
   MetaNetX MNXR94179

142. diacylglycerol kinase (n-C14:0) (DAGK140), EC 2.7.1.107
   1,2-Diacyl-sn-glycerol (ditetradecanoyl, n-C14:0) + ATP => ADP + proton + 1,2-ditetradecanoyl-sn-glycerol 3-phosphate  (cytoplasm)
   Genes: Klebsiella_pneumoniae_CHS153__.RAST.CDS.2395
   MetaNetX MNXR94180

143. diacylglycerol kinase (n-C14:1) (DAGK141), EC 2.7.1.107
   1,2-Diacyl-sn-glycerol (ditetradec-7-enoyl, n-C14:1) + ATP => ADP + proton + 1,2-ditetradec-7-enoyl-sn-glycerol 3-phosphate  (cytoplasm)
   Genes: Klebsiella_pneumoniae_CHS153__.RAST.CDS.2395
   MetaNetX MNXR94181

144. diacylglycerol kinase (n-C16:0) (DAGK160), EC 2.7.1.107
   1,2-Diacyl-sn-glycerol (dihexadecanoyl, n-C16:0) + ATP => ADP + proton + 1,2-dihexadecanoyl-sn-glycerol 3-phosphate  (cytoplasm)
   Genes: Klebsiella_pneumoniae_CHS153__.RAST.CDS.2395
   MetaNetX MNXR82117

145. diacylglycerol kinase (n-C16:1) (DAGK161), EC 2.7.1.107
   1,2-Diacyl-sn-glycerol (dihexadec-9-enoyl, n-C16:1) + ATP => ADP + proton + 1,2-dihexadec-9-enoyl-sn-glycerol 3-phosphate  (cytoplasm)
   Genes: Klebsiella_pneumoniae_CHS153__.RAST.CDS.2395
   MetaNetX MNXR94182

146. diacylglycerol kinase (n-C18:0) (DAGK180), EC 2.7.1.107
   1,2-Diacyl-sn-glycerol (dioctadecanoyl, n-C18:0) + ATP => ADP + proton + 1,2-dioctadecanoyl-sn-glycerol 3-phosphate  (cytoplasm)
   Genes: Klebsiella_pneumoniae_CHS153__.RAST.CDS.2395
   MetaNetX MNXR94183

147. diacylglycerol kinase (n-C18:1) (DAGK181), EC 2.7.1.107
   1,2-Diacyl-sn-glycerol (dioctadec-11-enoyl, n-C18:1) + ATP => ADP + proton + 1,2-dioctadec-11-enoyl-sn-glycerol 3-phosphate  (cytoplasm)
   Genes: Klebsiella_pneumoniae_CHS153__.RAST.CDS.2395
   MetaNetX MNXR94184

148. Glycerophosphodiester Phosphodiesterase (Glycerophosphocholine) (GPDDA1), EC 3.1.4.2, 3.1.4.46
   sn-Glycero-3-phosphocholine + Water => Choline + Glycerol 3-phosphate + proton  (cytoplasm)
   Genes: Klebsiella_pneumoniae_CHS153__.RAST.CDS.5067 or Klebsiella_pneumoniae_CHS153__.RAST.CDS.5528 or Klebsiella_pneumoniae_CHS153__.RAST.CDS.3743
   Rhea 16064; KEGG R01030; MetaNetX MNXR100410

149. anteisoheptadecanoyl-Diacylglycerol kinase (IAHDGK), EC 2.7.1.107
   1,2-Dianteisoheptadecanoyl-sn-glycerol + ATP => ADP + proton + 1,2-dianteisoheptadecanoyl-sn-glycerol 3-phosphate (14-methyl-hexadecanoyl, anteiso-C17)  (cytoplasm)
   Genes: Klebsiella_pneumoniae_CHS153__.RAST.CDS.2395
   MetaNetX MNXR28711

150. anteisopentadecanoyl-Diacylglycerol kinase (IAPDGK), EC 2.7.1.107
   1,2-Dianteisopentadecanoyl-sn-glycerol + ATP => ADP + proton + 1,2-dianteisopentadecanoyl-sn-glycerol 3-phosphate (12-methyl-tetradecanoyl, anteiso-C15)  (cytoplasm)
   Genes: Klebsiella_pneumoniae_CHS153__.RAST.CDS.2395
   MetaNetX MNXR28714

151. isoheptadecanoyl-Diacylglycerol kinase (IHDGK), EC 2.7.1.107
   1,2-Diisoheptadecanoyl-sn-glycerol + ATP => ADP + proton + 1,2-diisoheptadecanoyl-sn-glycerol 3-phosphate (15-methyl-hexadecanoyl, iso-C17)  (cytoplasm)
   Genes: Klebsiella_pneumoniae_CHS153__.RAST.CDS.2395
   MetaNetX MNXR28710

152. isohexadecanoyl-Diacylglycerol kinase (IHXDGK), EC 2.7.1.107
   1,2-Diisohexadecanoyl-sn-glycerol + ATP => ADP + proton + 1,2-diisohexadecanoyl-sn-glycerol 3-phosphate (14-methyl-pentadecanoyl, iso-C16)  (cytoplasm)
   Genes: Klebsiella_pneumoniae_CHS153__.RAST.CDS.2395
   MetaNetX MNXR28715

153. isopentadecanoyl-Diacylglycerol kinase (IPDGK), EC 2.7.1.107
   1,2-Diisopentadecanoyl-sn-glycerol + ATP => ADP + proton + 1,2-diisopentadecanoyl-sn-glycerol 3-phosphate (13-methyl-tetradecanoyl, iso-C15)  (cytoplasm)
   Genes: Klebsiella_pneumoniae_CHS153__.RAST.CDS.2395
   MetaNetX MNXR28713

154. isotetradecanoyl-Diacylglycerol kinase (ITDGK), EC 2.7.1.107
   1,2-Diisotetradecanoyl-sn-glycerol + ATP => ADP + proton + 1,2-diisotetradecanoyl-sn-glycerol 3-phosphate (12-methyl-tridecanoyl, iso-C14)  (cytoplasm)
   Genes: Klebsiella_pneumoniae_CHS153__.RAST.CDS.2395
   MetaNetX MNXR28712

155. Lysophospholipase L1 (2-acylglycerophosphoethanolamine, n-C12:0) (LPLIPAL1E120), EC 3.1.1.5
   1-Acyl-sn-glycero-3-phosphoethanolamine (n-C12:0) + Water => laurate + sn-Glycero-3-phosphoethanolamine + proton  (cytoplasm)
   Genes: Klebsiella_pneumoniae_CHS153__.RAST.CDS.2297
   MetaNetX MNXR94194

156. Glycerophosphodiester phosphodiesterase (Glycerophosphoethanolamine) (GPDDA2), EC 3.1.4.46
   sn-Glycero-3-phosphoethanolamine + Water => Ethanolamine + Glycerol 3-phosphate + proton  (cytoplasm)
   Genes: Klebsiella_pneumoniae_CHS153__.RAST.CDS.5067 or Klebsiella_pneumoniae_CHS153__.RAST.CDS.5528 or Klebsiella_pneumoniae_CHS153__.RAST.CDS.3743
   MetaNetX MNXR2803

157. Lysophospholipase L1 (2-acylglycerophosphoethanolamine, n-C14:0) (LPLIPAL1E140), EC 3.1.1.5
   1-Acyl-sn-glycero-3-phosphoethanolamine (n-C14:0) + Water => sn-Glycero-3-phosphoethanolamine + proton + tetradecanoate (n-C14:0)  (cytoplasm)
   Genes: Klebsiella_pneumoniae_CHS153__.RAST.CDS.2297
   MetaNetX MNXR3277

158. Lysophospholipase L1 (2-acylglycerophosphoethanolamine, n-C14:1) (LPLIPAL1E141), EC 3.1.1.5
   1-Acyl-sn-glycero-3-phosphoethanolamine (n-C14:1) + Water => sn-Glycero-3-phosphoethanolamine + proton + tetradecenoate (n-C14:1)  (cytoplasm)
   Genes: Klebsiella_pneumoniae_CHS153__.RAST.CDS.2297
   MetaNetX MNXR94195

159. Lysophospholipase L1 (2-acylglycerophosphoethanolamine, n-C16:0) (LPLIPAL1E160), EC 3.1.1.5
   1-Acyl-sn-glycero-3-phosphoethanolamine (n-C16:0) + Water => sn-Glycero-3-phosphoethanolamine + proton + Hexadecanoate (n-C16:0)  (cytoplasm)
   Genes: Klebsiella_pneumoniae_CHS153__.RAST.CDS.2297
   MetaNetX MNXR3279

160. Lysophospholipase L1 (2-acylglycerophosphoethanolamine, n-C16:1) (LPLIPAL1E161), EC 3.1.1.5
   1-Acyl-sn-glycero-3-phosphoethanolamine (n-C16:1) + Water => sn-Glycero-3-phosphoethanolamine + proton + Hexadecenoate (n-C16:1)  (cytoplasm)
   Genes: Klebsiella_pneumoniae_CHS153__.RAST.CDS.2297
   MetaNetX MNXR94196

161. Lysophospholipase L1 (2-acylglycerophosphoethanolamine, n-C18:0) (LPLIPAL1E180), EC 3.1.1.5
   1-Acyl-sn-glycero-3-phosphoethanolamine (n-C18:0) + Water => sn-Glycero-3-phosphoethanolamine + proton + octadecanoate (n-C18:0)  (cytoplasm)
   Genes: Klebsiella_pneumoniae_CHS153__.RAST.CDS.2297
   MetaNetX MNXR80382

162. Lysophospholipase L1 (2-acylglycerophosphoethanolamine, n-C18:1) (LPLIPAL1E181), EC 3.1.1.5
   1-Acyl-sn-glycero-3-phosphoethanolamine (n-C18:1) + Water => sn-Glycero-3-phosphoethanolamine + proton + octadecenoate (n-C18:1)  (cytoplasm)
   Genes: Klebsiella_pneumoniae_CHS153__.RAST.CDS.2297
   MetaNetX MNXR80383

163. Lysophospholipase L1 (2-acylglycerophosphoglycerol, n-C12:0) (LPLIPAL1G120), EC 3.1.1.5
   1-Acyl-sn-glycero-3-phosphoglycerol (n-C12:0) + Water => laurate + Glycerophosphoglycerol + proton  (cytoplasm)
   Genes: Klebsiella_pneumoniae_CHS153__.RAST.CDS.2297
   MetaNetX MNXR94197

164. Glycerophosphodiester phosphodiesterase (Glycerophosphoglycerol) (GPDDA4), EC 3.1.4.46
   Glycerophosphoglycerol + Water => Glycerol 3-phosphate + Glycerol + proton  (cytoplasm)
   Genes: Klebsiella_pneumoniae_CHS153__.RAST.CDS.5528 or Klebsiella_pneumoniae_CHS153__.RAST.CDS.5067 or Klebsiella_pneumoniae_CHS153__.RAST.CDS.3743
   MetaNetX MNXR69183

165. Lysophospholipase L1 (2-acylglycerophosphoglycerol, n-C14:0) (LPLIPAL1G140), EC 3.1.1.5
   1-Acyl-sn-glycero-3-phosphoglycerol (n-C14:0) + Water => Glycerophosphoglycerol + proton + tetradecanoate (n-C14:0)  (cytoplasm)
   Genes: Klebsiella_pneumoniae_CHS153__.RAST.CDS.2297
   MetaNetX MNXR94198

166. Lysophospholipase L1 (2-acylglycerophosphoglycerol, n-C14:1) (LPLIPAL1G141), EC 3.1.1.5
   1-Acyl-sn-glycero-3-phosphoglycerol (n-C14:1) + Water => Glycerophosphoglycerol + proton + tetradecenoate (n-C14:1)  (cytoplasm)
   Genes: Klebsiella_pneumoniae_CHS153__.RAST.CDS.2297
   MetaNetX MNXR94199

167. Lysophospholipase L1 (2-acylglycerophosphoglycerol, n-C16:0) (LPLIPAL1G160), EC 3.1.1.5
   1-Acyl-sn-glycero-3-phosphoglycerol (n-C16:0) + Water => Glycerophosphoglycerol + proton + Hexadecanoate (n-C16:0)  (cytoplasm)
   Genes: Klebsiella_pneumoniae_CHS153__.RAST.CDS.2297
   MetaNetX MNXR94200

168. Lysophospholipase L1 (2-acylglycerophosphoglycerol, n-C16:1) (LPLIPAL1G161), EC 3.1.1.5
   1-Acyl-sn-glycero-3-phosphoglycerol (n-C16:1) + Water => Glycerophosphoglycerol + proton + Hexadecenoate (n-C16:1)  (cytoplasm)
   Genes: Klebsiella_pneumoniae_CHS153__.RAST.CDS.2297
   MetaNetX MNXR94201

169. Lysophospholipase L1 (2-acylglycerophosphoglycerol, n-C18:0) (LPLIPAL1G180), EC 3.1.1.5
   1-Acyl-sn-glycero-3-phosphoglycerol (n-C18:0) + Water => Glycerophosphoglycerol + proton + octadecanoate (n-C18:0)  (cytoplasm)
   Genes: Klebsiella_pneumoniae_CHS153__.RAST.CDS.2297
   MetaNetX MNXR94202

170. Lysophospholipase L1 (2-acylglycerophosphoglycerol, n-C18:1) (LPLIPAL1G181), EC 3.1.1.5
   1-Acyl-sn-glycero-3-phosphoglycerol (n-C18:1) + Water => Glycerophosphoglycerol + proton + octadecenoate (n-C18:1)  (cytoplasm)
   Genes: Klebsiella_pneumoniae_CHS153__.RAST.CDS.2297
   MetaNetX MNXR69346

171. Lysophospholipase L2 (2-acylglycerophosphotidate, n-C12:0) (LPLIPAL2A120), EC 3.1.1.5
   2-dodecanoyl-sn-glycerol 3-phosphate + Water => laurate + Glycerol 3-phosphate + 2 proton  (cytoplasm)
   Genes: Klebsiella_pneumoniae_CHS153__.RAST.CDS.2297
   MetaNetX MNXR69347

172. Lysophospholipase L2 (2-acylglycerophosphotidate, n-C14:0) (LPLIPAL2A140), EC 3.1.1.5
   2-tetradecanoyl-sn-glycerol 3-phosphate + Water => Glycerol 3-phosphate + 2 proton + tetradecanoate (n-C14:0)  (cytoplasm)
   Genes: Klebsiella_pneumoniae_CHS153__.RAST.CDS.2297
   MetaNetX MNXR69348

173. Lysophospholipase L2 (2-acylglycerophosphotidate, n-C14:1) (LPLIPAL2A141), EC 3.1.1.5
   2-tetradec-7-enoyl-sn-glycerol 3-phosphate + Water => Glycerol 3-phosphate + 2 proton + tetradecenoate (n-C14:1)  (cytoplasm)
   Genes: Klebsiella_pneumoniae_CHS153__.RAST.CDS.2297
   MetaNetX MNXR69349

174. Lysophospholipase L2 (2-acylglycerophosphotidate, n-C16:0) (LPLIPAL2A160), EC 3.1.1.5
   2-hexadecanoyl-sn-glycerol 3-phosphate + Water => Glycerol 3-phosphate + 2 proton + Hexadecanoate (n-C16:0)  (cytoplasm)
   Genes: Klebsiella_pneumoniae_CHS153__.RAST.CDS.2297
   MetaNetX MNXR83224

175. Lysophospholipase L2 (2-acylglycerophosphotidate, n-C16:1) (LPLIPAL2A161), EC 3.1.1.5
   2-hexadec-9-enoyl-sn-glycerol 3-phosphate + Water => Glycerol 3-phosphate + 2 proton + Hexadecenoate (n-C16:1)  (cytoplasm)
   Genes: Klebsiella_pneumoniae_CHS153__.RAST.CDS.2297
   MetaNetX MNXR80385

176. Lysophospholipase L2 (2-acylglycerophosphotidate, n-C18:0) (LPLIPAL2A180), EC 3.1.1.5
   2-octadecanoyl-sn-glycerol 3-phosphate + Water => Glycerol 3-phosphate + 2 proton + octadecanoate (n-C18:0)  (cytoplasm)
   Genes: Klebsiella_pneumoniae_CHS153__.RAST.CDS.2297
   MetaNetX MNXR83225

177. Lysophospholipase L2 (2-acylglycerophosphotidate, n-C18:1) (LPLIPAL2A181), EC 3.1.1.5
   2-octadec-11-enoyl-sn-glycerol 3-phosphate + Water => Glycerol 3-phosphate + 2 proton + octadecenoate (n-C18:1)  (cytoplasm)
   Genes: Klebsiella_pneumoniae_CHS153__.RAST.CDS.2297
   MetaNetX MNXR69352

178. Lysophospholipase L2 (2-acylglycerophosphoethanolamine, n-C12:0) (LPLIPAL2E120), EC 3.1.1.5
   2-Acyl-sn-glycero-3-phosphoethanolamine (n-C12:0) + Water => laurate + sn-Glycero-3-phosphoethanolamine + proton  (cytoplasm)
   Genes: Klebsiella_pneumoniae_CHS153__.RAST.CDS.2297
   MetaNetX MNXR94217

179. Lysophospholipase L2 (2-acylglycerophosphoethanolamine, n-C14:0) (LPLIPAL2E140), EC 3.1.1.5
   2-Acyl-sn-glycero-3-phosphoethanolamine (n-C14:0) + Water => sn-Glycero-3-phosphoethanolamine + proton + tetradecanoate (n-C14:0)  (cytoplasm)
   Genes: Klebsiella_pneumoniae_CHS153__.RAST.CDS.2297
   MetaNetX MNXR3312

180. Lysophospholipase L2 (2-acylglycerophosphoethanolamine, n-C14:1) (LPLIPAL2E141), EC 3.1.1.5
   2-Acyl-sn-glycero-3-phosphoethanolamine (n-C14:1) + Water => sn-Glycero-3-phosphoethanolamine + proton + tetradecenoate (n-C14:1)  (cytoplasm)
   Genes: Klebsiella_pneumoniae_CHS153__.RAST.CDS.2297
   MetaNetX MNXR94218

181. Lysophospholipase L2 (2-acylglycerophosphoethanolamine, n-C16:0) (LPLIPAL2E160), EC 3.1.1.5
   2-Acyl-sn-glycero-3-phosphoethanolamine (n-C16:0) + Water => sn-Glycero-3-phosphoethanolamine + proton + Hexadecanoate (n-C16:0)  (cytoplasm)
   Genes: Klebsiella_pneumoniae_CHS153__.RAST.CDS.2297
   MetaNetX MNXR69370

182. Lysophospholipase L2 (2-acylglycerophosphoethanolamine, n-C16:1) (LPLIPAL2E161), EC 3.1.1.5
   2-Acyl-sn-glycero-3-phosphoethanolamine (n-C16:1) + Water => sn-Glycero-3-phosphoethanolamine + proton + Hexadecenoate (n-C16:1)  (cytoplasm)
   Genes: Klebsiella_pneumoniae_CHS153__.RAST.CDS.2297
   MetaNetX MNXR94219

183. Lysophospholipase L2 (2-acylglycerophosphoethanolamine, n-C18:0) (LPLIPAL2E180), EC 3.1.1.5
   2-Acyl-sn-glycero-3-phosphoethanolamine (n-C18:0) + Water => sn-Glycero-3-phosphoethanolamine + proton + octadecanoate (n-C18:0)  (cytoplasm)
   Genes: Klebsiella_pneumoniae_CHS153__.RAST.CDS.2297
   MetaNetX MNXR69371

184. Lysophospholipase L2 (2-acylglycerophosphoethanolamine, n-C18:1) (LPLIPAL2E181), EC 3.1.1.5
   2-Acyl-sn-glycero-3-phosphoethanolamine (n-C18:1) + Water => sn-Glycero-3-phosphoethanolamine + proton + octadecenoate (n-C18:1)  (cytoplasm)
   Genes: Klebsiella_pneumoniae_CHS153__.RAST.CDS.2297
   MetaNetX MNXR94220

185. Lysophospholipase L2 (2-acylglycerophosphoglycerol, n-C12:0) (LPLIPAL2G120), EC 3.1.1.5
   2-Acyl-sn-glycero-3-phosphoglycerol (n-C12:0) + Water => laurate + Glycerophosphoglycerol + proton  (cytoplasm)
   Genes: Klebsiella_pneumoniae_CHS153__.RAST.CDS.2297
   MetaNetX MNXR94221

186. Lysophospholipase L2 (2-acylglycerophosphoglycerol, n-C14:0) (LPLIPAL2G140), EC 3.1.1.5
   2-Acyl-sn-glycero-3-phosphoglycerol (n-C14:0) + Water => Glycerophosphoglycerol + proton + tetradecanoate (n-C14:0)  (cytoplasm)
   Genes: Klebsiella_pneumoniae_CHS153__.RAST.CDS.2297
   MetaNetX MNXR94222

187. Lysophospholipase L2 (2-acylglycerophosphoglycerol, n-C14:1) (LPLIPAL2G141), EC 3.1.1.5
   2-Acyl-sn-glycero-3-phosphoglycerol (n-C14:1) + Water => Glycerophosphoglycerol + proton + tetradecenoate (n-C14:1)  (cytoplasm)
   Genes: Klebsiella_pneumoniae_CHS153__.RAST.CDS.2297
   MetaNetX MNXR94223

188. Lysophospholipase L2 (2-acylglycerophosphoglycerol, n-C16:0) (LPLIPAL2G160), EC 3.1.1.5
   2-Acyl-sn-glycero-3-phosphoglycerol (n-C16:0) + Water => Glycerophosphoglycerol + proton + Hexadecanoate (n-C16:0)  (cytoplasm)
   Genes: Klebsiella_pneumoniae_CHS153__.RAST.CDS.2297
   MetaNetX MNXR94224

189. Lysophospholipase L2 (2-acylglycerophosphoglycerol, n-C16:1) (LPLIPAL2G161), EC 3.1.1.5
   2-Acyl-sn-glycero-3-phosphoglycerol (n-C16:1) + Water => Glycerophosphoglycerol + proton + Hexadecenoate (n-C16:1)  (cytoplasm)
   Genes: Klebsiella_pneumoniae_CHS153__.RAST.CDS.2297
   MetaNetX MNXR94225

190. Lysophospholipase L2 (2-acylglycerophosphoglycerol, n-C18:0) (LPLIPAL2G180), EC 3.1.1.5
   2-Acyl-sn-glycero-3-phosphoglycerol (n-C18:0) + Water => Glycerophosphoglycerol + proton + octadecanoate (n-C18:0)  (cytoplasm)
   Genes: Klebsiella_pneumoniae_CHS153__.RAST.CDS.2297
   MetaNetX MNXR94226

191. Lysophospholipase L2 (2-acylglycerophosphoglycerol, n-C18:1) (LPLIPAL2G181), EC 3.1.1.5
   2-Acyl-sn-glycero-3-phosphoglycerol (n-C18:1) + Water => Glycerophosphoglycerol + proton + octadecenoate (n-C18:1)  (cytoplasm)
   Genes: Klebsiella_pneumoniae_CHS153__.RAST.CDS.2297
   MetaNetX MNXR94227